TRNA-queuosine biosynthesis in Faecalibacter rhinopitheci

Class: tRNA modification. Proteins placed by automatic annotation (unreviewed entries).

Member: tRNA-guanosine(34) preQ1 transglycosylase (EC 2.4.2.29). Genes: tgt (IM532_09300, A0A8J7FQH0)
  7-aminomethyl-7-carbaguanine + guanosine(34) in tRNA = 7-aminomethyl-7-carbaguanosine(34) in tRNA + guanine [RHEA:24104]
Member: S-adenosylmethionine:tRNA ribosyltransferase-isomerase (EC 2.4.99.17). Genes: queA (IM532_06535, A0A8J7FPM5)
  7-aminomethyl-7-carbaguanosine(34) in tRNA + S-adenosyl-L-methionine = epoxyqueuosine(34) in tRNA + adenine + L-methionine + 2 H(+) [RHEA:32155]
Member: epoxyqueuosine reductase (EC 1.17.99.6). Genes: queG (IM532_03290, A0A8J7G4G5)
  epoxyqueuosine(34) in tRNA + AH2 = queuosine(34) in tRNA + A + H2O [RHEA:32159]
